# One carbon pool by folate - Xanthomonas albilineans
KEGG pathway xal00670
Organism: Xanthomonas albilineans (Prokaryotes > Bacteria > other Gammaproteobacteria > Xanthomonas)
Derived from the reference map by orthology, which does not show that the pathway is active here.
Class: Metabolism > Metabolism of cofactors and vitamins

C1-unit interconversion, prokaryotes (module M00140, partly present):
1. Tetrahydrofolate <=> 5,10-Methylenetetrahydrofolate. 5,10-Methylenetetrahydrofolate + Glycine + H2O <=> Tetrahydrofolate + L-Serine (R00945, EC 2.1.2.1). Catalysed by glycine hydroxymethyltransferase: glyA (XALC_2843).
2. 5,10-Methylenetetrahydrofolate <=> 5,10-Methenyltetrahydrofolate. 5,10-Methylenetetrahydrofolate + NADP+ <=> 5,10-Methenyltetrahydrofolate + NADPH (R01220, EC 1.5.1.5). Catalysed by methylenetetrahydrofolate dehydrogenase (NADP+) / methenyltetrahydrofolate cyclohydrolase: folD (XALC_1581).
3. 5,10-Methenyltetrahydrofolate <=> 10-Formyltetrahydrofolate. 5,10-Methenyltetrahydrofolate + H2O <=> 10-Formyltetrahydrofolate + H+ (R01655, EC 3.5.4.9). Catalysed by methylenetetrahydrofolate dehydrogenase (NADP+) / methenyltetrahydrofolate cyclohydrolase: folD.
4. 10-Formyltetrahydrofolate <=> Tetrahydrofolate. Reaction R00943. No gene is listed for this step.

Further reactions:
- 5-Methyltetrahydrofolate <=> Tetrahydrofolate. 5-Methyltetrahydrofolate + L-Homocysteine <=> Tetrahydrofolate + L-Methionine (R00946, EC 2.1.1.13). Catalysed by 5-methyltetrahydrofolate--homocysteine methyltransferase: XALC_1766, XALC_1767.
- Tetrahydrofolate <=> 5,10-Methylenetetrahydrofolate. [Protein]-S8-aminomethyldihydrolipoyllysine + Tetrahydrofolate <=> Dihydrolipoylprotein + 5,10-Methylenetetrahydrofolate + Ammonia (R04125, EC 2.1.2.10). Catalysed by glycine cleavage system T protein (aminomethyltransferase): gcvT (XALC_2205).
- 5,10-Methylenetetrahydrofolate <=> Dihydrofolate. dUMP + 5,10-Methylenetetrahydrofolate <=> Dihydrofolate + dTMP (R02101, EC 2.1.1.45). Catalysed by thymidylate synthase: thyA (XALC_2768).
- Dihydrofolate <=> Tetrahydrofolate. Tetrahydrofolate + NAD+ <=> Dihydrofolate + NADH + H+ (R00936, EC 1.5.1.3). Catalysed by dihydrofolate reductase: XALC_2767.
- Dihydrofolate <=> Tetrahydrofolate. Tetrahydrofolate + NADP+ <=> Dihydrofolate + NADPH + H+ (R00939, EC 1.5.1.3). Catalysed by dihydrofolate reductase: XALC_2767.
- 5,10-Methylenetetrahydrofolate => 5-Methyltetrahydrofolate. 5-Methyltetrahydrofolate + NAD+ <=> 5,10-Methylenetetrahydrofolate + NADH + H+ (R07168, EC 1.5.1.54). Catalysed by methylenetetrahydrofolate reductase (NADH): metF (XALC_2802).
- 5,10-Methenyltetrahydrofolate => Folinic acid. Folinic acid <=> 5,10-Methenyltetrahydrofolate + H2O (R02300, EC 2.1.2.10). Catalysed by glycine cleavage system T protein (aminomethyltransferase): gcvT.
- Folinic acid => 5,10-Methenyltetrahydrofolate. ATP + Folinic acid + H+ <=> ADP + Orthophosphate + 5,10-Methenyltetrahydrofolate (R02301, EC 6.3.3.2). Catalysed by 5-formyltetrahydrofolate cyclo-ligase: XALC_0784.
- 5,10-Methenyltetrahydrofolate => Tetrahydrofolate. 5'-Phosphoribosylglycinamide + 5,10-Methenyltetrahydrofolate + H2O <=> 5'-Phosphoribosyl-N-formylglycinamide + Tetrahydrofolate (R04326, EC 2.1.2.2). Catalysed by phosphoribosylglycinamide formyltransferase 1: PurU (XALC_2128).
- 10-Formyltetrahydrofolate => Tetrahydrofolate. L-Methionyl-tRNA + 10-Formyltetrahydrofolate <=> Tetrahydrofolate + N-Formylmethionyl-tRNA (R03940, EC 2.1.2.9). Catalysed by methionyl-tRNA formyltransferase: Fmt (XALC_2857).
- 10-Formyltetrahydrofolate <=> Tetrahydrofolate. 10-Formyltetrahydrofolate + 5'-Phosphoribosylglycinamide <=> Tetrahydrofolate + 5'-Phosphoribosyl-N-formylglycinamide (R04325, EC 2.1.2.2). Catalysed by phosphoribosylglycinamide formyltransferase 1: PurU.
- 10-Formyltetrahydrofolate <=> Tetrahydrofolate. 10-Formyltetrahydrofolate + 1-(5'-Phosphoribosyl)-5-amino-4-imidazolecarboxamide <=> Tetrahydrofolate + 1-(5'-Phosphoribosyl)-5-formamido-4-imidazolecarboxamide (R04560, EC 2.1.2.3). Catalysed by phosphoribosylaminoimidazolecarboxamide formyltransferase / IMP cyclohydrolase: purH (XALC_0307).
- Folate => Tetrahydrofolate. Tetrahydrofolate + 2 NAD+ <=> Folate + 2 NADH + 2 H+ (R00937, EC 1.5.1.3). Catalysed by dihydrofolate reductase: XALC_2767.
- Folate => Tetrahydrofolate. Tetrahydrofolate + 2 NADP+ <=> Folate + 2 NADPH + 2 H+ (R00940, EC 1.5.1.3). Catalysed by dihydrofolate reductase: XALC_2767.
- Folate <=> Dihydrofolate. Dihydrofolate + NAD+ <=> Folate + NADH + H+ (R02235, EC 1.5.1.3). Catalysed by dihydrofolate reductase: XALC_2767.
- Folate <=> Dihydrofolate. Dihydrofolate + NADP+ <=> Folate + NADPH + H+ (R02236, EC 1.5.1.3). Catalysed by dihydrofolate reductase: XALC_2767.

Modules complete in this genome:
- Tetrahydrofolate biosynthesis, GTP => THF (M00126)
- Methionine degradation (M00035)
- Cysteine biosynthesis, homocysteine + serine => cysteine (M00338)
- Glycine cleavage system (M00621)
